One subsystem of ecModel_batch_curated (Yeast-Species-GEMs, ec_Zygosaccharomyces_rouxii_GEM), a genome-scale metabolic model of Zygosaccharomyces rouxii: 78 reactions and 31 genes.

1. malate synthase, EC 2.3.3.9
   acetyl-CoA + glyoxylate + H2O → (S)-malate + coenzyme A + H+  (peroxisome)
   Genes: C5DSE8_ZYGRC

2. malate dehydrogenase, peroxisomal, EC 1.1.1.37
   (S)-malate + NAD → H+ + NADH + oxaloacetate  (peroxisome)
   Genes: C5DQ43_ZYGRC

3. citrate synthase, peroxisomal, EC 2.3.3.16
   acetyl-CoA + H2O + oxaloacetate → citrate + coenzyme A + H+  (peroxisome)
   Genes: C5E4A5_ZYGRC

4. malate dehydrogenase, peroxisomal (reversible), EC 1.1.1.37
   H+ + NADH + oxaloacetate → (S)-malate + NAD  (peroxisome)
   Genes: C5DQ43_ZYGRC

5. methylisocitrate lyase, EC 4.1.3.30
   (2S,3R)-3-hydroxybutane-1,2,3-tricarboxylic acid → pyruvate + succinate  (mitochondrion)
   Genes: C5DXF8_ZYGRC

6. pyruvate dehydrogenase (No1)
   coenzyme A [mitochondrion] + NAD [mitochondrion] + pyruvate [mitochondrion] + 3.9739e-06 prot_C5DXA8 [cytoplasm] + 3.9739e-06 prot_C5DP81 [cytoplasm] + 3.9739e-06 prot_C5DQ72 [cytoplasm] + 3.9739e-06 prot_C5DSP9 [cytoplasm] → acetyl-CoA [mitochondrion] + carbon dioxide [mitochondrion] + NADH [mitochondrion]
   Genes: C5DQ72_ZYGRC and C5DSP9_ZYGRC and C5DXA8_ZYGRC and C5DP81_ZYGRC

7. acetyl-CoA C-acetyltransferase, EC 2.3.1.9
   2 acetyl-CoA → acetoacetyl-CoA + coenzyme A  (mitochondrion)
   Genes: C5DPE5_ZYGRC

8. acetyl-CoA C-acetyltransferase (reversible), EC 2.3.1.9
   acetoacetyl-CoA + coenzyme A → 2 acetyl-CoA  (mitochondrion)
   Genes: C5DPE5_ZYGRC

9. citrate synthase, EC 2.3.3.1
   acetyl-CoA + H2O + oxaloacetate → citrate + coenzyme A + H+  (mitochondrion)
   Genes: C5E4A5_ZYGRC or C5DXE7_ZYGRC

10. citrate to cis-aconitate(3-) (arm)
   citrate → pmet_r_0302  (mitochondrion)
   Genes: C5DUM4_ZYGRC or C5E1M3_ZYGRC

11. citrate to cis-aconitate(3-) (No1)
   1.382e-10 prot_C5DUM4 [cytoplasm] + pmet_r_0302 [mitochondrion] → cis-aconitate [mitochondrion] + H2O [mitochondrion]
   Genes: C5DUM4_ZYGRC

12. cis-aconitate(3-) to isocitrate (arm)
   cis-aconitate + H2O → pmet_r_0280  (mitochondrion)
   Genes: C5DUM4_ZYGRC or C5E1M3_ZYGRC

13. cis-aconitate(3-) to isocitrate (No1)
   pmet_r_0280 [mitochondrion] + 1.382e-10 prot_C5DUM4 [cytoplasm] → isocitrate [mitochondrion]
   Genes: C5DUM4_ZYGRC

14. cis-aconitate(3-) to isocitrate (reversible) (arm)
   isocitrate → pmet_r_0280_REV  (mitochondrion)
   Genes: C5DUM4_ZYGRC or C5E1M3_ZYGRC

15. cis-aconitate(3-) to isocitrate (reversible) (No1)
   1.382e-10 prot_C5DUM4 [cytoplasm] + pmet_r_0280_REV [mitochondrion] → cis-aconitate [mitochondrion] + H2O [mitochondrion]
   Genes: C5DUM4_ZYGRC

16. citrate to cis-aconitate(3-) (reversible) (arm)
   cis-aconitate + H2O → pmet_r_0302_REV  (mitochondrion)
   Genes: C5DUM4_ZYGRC or C5E1M3_ZYGRC

17. citrate to cis-aconitate(3-) (reversible) (No1)
   1.382e-10 prot_C5DUM4 [cytoplasm] + pmet_r_0302_REV [mitochondrion] → citrate [mitochondrion]
   Genes: C5DUM4_ZYGRC

18. citrate to cis-aconitate(3-) (reversible) (No2)
   1.382e-10 prot_C5E1M3 [cytoplasm] + pmet_r_0302_REV [mitochondrion] → citrate [mitochondrion]
   Genes: C5E1M3_ZYGRC

19. cis-aconitate(3-) to isocitrate (reversible) (No2)
   1.382e-10 prot_C5E1M3 [cytoplasm] + pmet_r_0280_REV [mitochondrion] → cis-aconitate [mitochondrion] + H2O [mitochondrion]
   Genes: C5E1M3_ZYGRC

20. cis-aconitate(3-) to isocitrate (No2)
   pmet_r_0280 [mitochondrion] + 1.382e-10 prot_C5E1M3 [cytoplasm] → isocitrate [mitochondrion]
   Genes: C5E1M3_ZYGRC

21. citrate to cis-aconitate(3-) (No2)
   1.382e-10 prot_C5E1M3 [cytoplasm] + pmet_r_0302 [mitochondrion] → cis-aconitate [mitochondrion] + H2O [mitochondrion]
   Genes: C5E1M3_ZYGRC

22. N-formyl-L-kynurenine amidohydrolase, EC 3.5.1.9
   H2O + N-formyl-L-kynurenine → formate + H+ + L-kynurenine  (cytoplasm)
   Genes: C5DW84_ZYGRC

23. formate dehydrogenase (arm)
   formate + NAD → pmet_r_0445  (cytoplasm)
   Genes: ZYRO0G18876g or ZYRO0G19866g or ZYRO0G19866g or ZYRO0G19866g

24. formate dehydrogenase (No1)
   pmet_r_0445 + 8.9606e-06 prot_C5E184 → carbon dioxide + NADH  (cytoplasm)
   Genes: ZYRO0G18876g

25. formate dehydrogenase (No2)
   pmet_r_0445 + 8.9606e-06 prot_C5E1C4 → carbon dioxide + NADH  (cytoplasm)
   Genes: ZYRO0G19866g

26. catalase (arm)
   2 hydrogen peroxide → pmet_r_0255  (cytoplasm)
   Genes: ZYRO0C17842g or ZYRO0G22462g

27. catalase (No1)
   pmet_r_0255 + 2.0129e-05 prot_C5DUL9 → 2 H2O + oxygen  (cytoplasm)
   Genes: ZYRO0C17842g

28. catalase (No2)
   pmet_r_0255 + 2.0129e-05 prot_C5E1N5 → 2 H2O + oxygen  (cytoplasm)
   Genes: ZYRO0G22462g

29. catalase (arm)
   2 hydrogen peroxide → pmet_r_0256  (peroxisome)
   Genes: C5DXX0_ZYGRC or ZYRO0E10318g or ZYRO0E10318g

30. catalase (No1)
   pmet_r_0256 [peroxisome] + 2.2222e-09 prot_C5DXX0 [cytoplasm] → 2 H2O [peroxisome] + oxygen [peroxisome]
   Genes: C5DXX0_ZYGRC

31. catalase (No2)
   pmet_r_0256 [peroxisome] + 2.2222e-09 prot_C5E502 [cytoplasm] → 2 H2O [peroxisome] + oxygen [peroxisome]
   Genes: ZYRO0E10318g

32. glutamine synthetase (No1)
   ammonium + ATP + L-glutamate + 3.9124e-05 prot_C5E113 → ADP + H+ + L-glutamine + phosphate  (cytoplasm)
   Genes: C5E113_ZYGRC

33. tetrahydrofolate aminomethyltransferase (No1)
   5,10-methenyl-THF [mitochondrion] + H2O [mitochondrion] + 3.0899e-07 prot_C5DPI0 [cytoplasm] + 3.0899e-07 prot_C5DSK7 [cytoplasm] + 3.0899e-07 prot_C5DXA8 [cytoplasm] + 3.0899e-07 prot_C5E4R6 [cytoplasm] → 5-formyltetrahydrofolic acid [mitochondrion] + H+ [mitochondrion]
   Genes: C5DSK7_ZYGRC and C5DPI0_ZYGRC and C5DXA8_ZYGRC and C5E4R6_ZYGRC

34. 2-methylcitrate synthase, EC 2.3.3.1
   H2O + oxaloacetate + propionyl-CoA → 2-methylcitrate + coenzyme A + H+  (mitochondrion)
   Genes: C5DXE7_ZYGRC

35. acetyl-CoA C-acetyltransferase, EC 2.3.1.9
   2 acetyl-CoA → acetoacetyl-CoA + coenzyme A  (cytoplasm)
   Genes: C5DPE5_ZYGRC

36. acetyl-CoA C-acetyltransferase (reversible), EC 2.3.1.9
   acetoacetyl-CoA + coenzyme A → 2 acetyl-CoA  (cytoplasm)
   Genes: C5DPE5_ZYGRC

37. malate synthase, EC 2.3.3.9
   acetyl-CoA + glyoxylate + H2O → (S)-malate + coenzyme A + H+  (cytoplasm)
   Genes: C5DSE8_ZYGRC

38. malate dehydrogenase, cytoplasmic (No1)
   (S)-malate + NAD + 1.5432e-05 prot_C5DSS7 → H+ + NADH + oxaloacetate  (cytoplasm)
   Genes: C5DSS7_ZYGRC

39. malate dehydrogenase, cytoplasmic (reversible) (No1)
   H+ + NADH + oxaloacetate + 6.101e-08 prot_C5DSS7 → (S)-malate + NAD  (cytoplasm)
   Genes: C5DSS7_ZYGRC

40. alanine glyoxylate aminotransferase, EC 2.6.1.44
   glyoxylate + L-alanine → L-glycine + pyruvate  (cytoplasm)
   Genes: C5DX89_ZYGRC

41. glycine hydroxymethyltransferase (reversible) (arm)
   5,10-methylenetetrahydrofolate + H2O + L-glycine → pmet_r_0502_REV  (cytoplasm)
   Genes: C5DRK3_ZYGRC or C5DX90_ZYGRC

42. glycine hydroxymethyltransferase (reversible) (No1)
   1.7581e-05 prot_C5DRK3 + pmet_r_0502_REV → L-serine + THF  (cytoplasm)
   Genes: C5DRK3_ZYGRC

43. glycine hydroxymethyltransferase (arm)
   L-serine + THF → pmet_r_0502  (cytoplasm)
   Genes: C5DRK3_ZYGRC or C5DX90_ZYGRC

44. glycine hydroxymethyltransferase (No1)
   pmet_r_0502 + 1.8519e-05 prot_C5DRK3 → 5,10-methylenetetrahydrofolate + H2O + L-glycine  (cytoplasm)
   Genes: C5DRK3_ZYGRC

45. glycine hydroxymethyltransferase (No2)
   pmet_r_0502 + 1.8519e-05 prot_C5DX90 → 5,10-methylenetetrahydrofolate + H2O + L-glycine  (cytoplasm)
   Genes: C5DX90_ZYGRC

46. glycine hydroxymethyltransferase (reversible) (No2)
   1.7581e-05 prot_C5DX90 + pmet_r_0502_REV → L-serine + THF  (cytoplasm)
   Genes: C5DX90_ZYGRC

47. isocitrate lyase, EC 4.1.3.1, 4.1.3.30
   isocitrate → glyoxylate + succinate  (cytoplasm)
   Genes: C5DTG2_ZYGRC

48. citrate to cis-aconitate(3-), cytoplasmic (arm)
   citrate → pmet_r_0303  (cytoplasm)
   Genes: C5DUM4_ZYGRC or C5E1M3_ZYGRC

49. citrate to cis-aconitate(3-), cytoplasmic (No1)
   1.382e-10 prot_C5DUM4 + pmet_r_0303 → cis-aconitate + H2O  (cytoplasm)
   Genes: C5DUM4_ZYGRC

50. cis-aconitate(3-) to isocitrate (arm)
   cis-aconitate + H2O → pmet_r_2305  (cytoplasm)
   Genes: C5DUM4_ZYGRC or C5E1M3_ZYGRC

51. cis-aconitate(3-) to isocitrate (No1)
   1.382e-10 prot_C5DUM4 + pmet_r_2305 → isocitrate  (cytoplasm)
   Genes: C5DUM4_ZYGRC

52. cis-aconitate(3-) to isocitrate (reversible) (arm)
   isocitrate → pmet_r_2305_REV  (cytoplasm)
   Genes: C5DUM4_ZYGRC or C5E1M3_ZYGRC

53. cis-aconitate(3-) to isocitrate (reversible) (No1)
   1.382e-10 prot_C5DUM4 + pmet_r_2305_REV → cis-aconitate + H2O  (cytoplasm)
   Genes: C5DUM4_ZYGRC

54. citrate to cis-aconitate(3-), cytoplasmic (reversible) (arm)
   cis-aconitate + H2O → pmet_r_0303_REV  (cytoplasm)
   Genes: C5DUM4_ZYGRC or C5E1M3_ZYGRC

55. citrate to cis-aconitate(3-), cytoplasmic (reversible) (No1)
   1.382e-10 prot_C5DUM4 + pmet_r_0303_REV → citrate  (cytoplasm)
   Genes: C5DUM4_ZYGRC

56. citrate to cis-aconitate(3-), cytoplasmic (reversible) (No2)
   1.382e-10 prot_C5E1M3 + pmet_r_0303_REV → citrate  (cytoplasm)
   Genes: C5E1M3_ZYGRC

57. cis-aconitate(3-) to isocitrate (reversible) (No2)
   1.382e-10 prot_C5E1M3 + pmet_r_2305_REV → cis-aconitate + H2O  (cytoplasm)
   Genes: C5E1M3_ZYGRC

58. cis-aconitate(3-) to isocitrate (No2)
   1.382e-10 prot_C5E1M3 + pmet_r_2305 → isocitrate  (cytoplasm)
   Genes: C5E1M3_ZYGRC

59. citrate to cis-aconitate(3-), cytoplasmic (No2)
   1.382e-10 prot_C5E1M3 + pmet_r_0303 → cis-aconitate + H2O  (cytoplasm)
   Genes: C5E1M3_ZYGRC

60. glycine cleavage system (No1)
   L-glycine [mitochondrion] + NAD [mitochondrion] + THF [mitochondrion] + 3.0899e-07 prot_C5DPI0 [cytoplasm] + 3.0899e-07 prot_C5DSK7 [cytoplasm] + 3.0899e-07 prot_C5DXA8 [cytoplasm] + 3.0899e-07 prot_C5E4R6 [cytoplasm] → 5,10-methylenetetrahydrofolate [mitochondrion] + ammonium [mitochondrion] + carbon dioxide [mitochondrion] + NADH [mitochondrion]
   Genes: C5DSK7_ZYGRC and C5DPI0_ZYGRC and C5DXA8_ZYGRC and C5E4R6_ZYGRC

61. glycine hydroxymethyltransferase (reversible) (arm)
   5,10-methylenetetrahydrofolate + H2O + L-glycine → pmet_r_0503_REV  (mitochondrion)
   Genes: C5DRK3_ZYGRC or C5DX90_ZYGRC

62. glycine hydroxymethyltransferase (reversible) (No1)
   1.7581e-05 prot_C5DRK3 [cytoplasm] + pmet_r_0503_REV [mitochondrion] → L-serine [mitochondrion] + THF [mitochondrion]
   Genes: C5DRK3_ZYGRC

63. glycine hydroxymethyltransferase (arm)
   L-serine + THF → pmet_r_0503  (mitochondrion)
   Genes: C5DRK3_ZYGRC or C5DX90_ZYGRC

64. glycine hydroxymethyltransferase (No1)
   1.8519e-05 prot_C5DRK3 [cytoplasm] + pmet_r_0503 [mitochondrion] → 5,10-methylenetetrahydrofolate [mitochondrion] + H2O [mitochondrion] + L-glycine [mitochondrion]
   Genes: C5DRK3_ZYGRC

65. glycine-cleavage complex (lipoamide) (No1)
   H+ [mitochondrion] + L-glycine [mitochondrion] + lipoamide [mitochondrion] + 4.2801e-07 prot_C5DPI0 [cytoplasm] + 4.2801e-07 prot_C5DSK7 [cytoplasm] + 4.2801e-07 prot_C5DXA8 [cytoplasm] + 4.2801e-07 prot_C5E4R6 [cytoplasm] → carbon dioxide [mitochondrion] + S(8)-aminomethyldihydrolipoamide [mitochondrion]
   Genes: C5DSK7_ZYGRC and C5DPI0_ZYGRC and C5DXA8_ZYGRC and C5E4R6_ZYGRC

66. glycine-cleavage system (lipoamide) (No1)
   S(8)-aminomethyldihydrolipoamide [mitochondrion] + THF [mitochondrion] + 3.0899e-07 prot_C5DPI0 [cytoplasm] + 3.0899e-07 prot_C5DSK7 [cytoplasm] + 3.0899e-07 prot_C5DXA8 [cytoplasm] + 3.0899e-07 prot_C5E4R6 [cytoplasm] → 5,10-methylenetetrahydrofolate [mitochondrion] + ammonium [mitochondrion] + dihydrolipoamide [mitochondrion]
   Genes: C5DSK7_ZYGRC and C5DPI0_ZYGRC and C5DXA8_ZYGRC and C5E4R6_ZYGRC

67. glycine-cleavage complex (lipoamide) (arm)
   dihydrolipoamide + NAD → pmet_r_0505  (mitochondrion)
   Genes: (C5DSK7_ZYGRC and C5DPI0_ZYGRC and C5DXA8_ZYGRC and C5E4R6_ZYGRC) or (C5DY60_ZYGRC and C5DXA8_ZYGRC and C5DP90_ZYGRC)

68. glycine-cleavage complex (lipoamide) (No1)
   3.0899e-07 prot_C5DPI0 [cytoplasm] + 3.0899e-07 prot_C5DSK7 [cytoplasm] + 3.0899e-07 prot_C5DXA8 [cytoplasm] + 3.0899e-07 prot_C5E4R6 [cytoplasm] + pmet_r_0505 [mitochondrion] → H+ [mitochondrion] + lipoamide [mitochondrion] + NADH [mitochondrion]
   Genes: C5DSK7_ZYGRC and C5DPI0_ZYGRC and C5DXA8_ZYGRC and C5E4R6_ZYGRC

69. oxoglutarate dehydrogenase (lipoamide) (No1)
   2-oxoglutarate [mitochondrion] + H+ [mitochondrion] + lipoamide [mitochondrion] + 4.2801e-07 prot_C5DXA8 [cytoplasm] + 4.2801e-07 prot_C5DP90 [cytoplasm] + 4.2801e-07 prot_C5DY60 [cytoplasm] → carbon dioxide [mitochondrion] + S(8)-succinyldihydrolipoamide [mitochondrion]
   Genes: C5DY60_ZYGRC and C5DXA8_ZYGRC and C5DP90_ZYGRC

70. oxoglutarate dehydrogenase (dihydrolipoamide S-succinyltransferase) (No1)
   coenzyme A [mitochondrion] + S(8)-succinyldihydrolipoamide [mitochondrion] + 3.0899e-07 prot_C5DXA8 [cytoplasm] + 3.0899e-07 prot_C5DP90 [cytoplasm] + 3.0899e-07 prot_C5DY60 [cytoplasm] → dihydrolipoamide [mitochondrion] + succinyl-CoA [mitochondrion]
   Genes: C5DY60_ZYGRC and C5DXA8_ZYGRC and C5DP90_ZYGRC

71. glycine-cleavage complex (lipoamide) (No2)
   3.0899e-07 prot_C5DXA8 [cytoplasm] + pmet_r_0505 [mitochondrion] + 3.0899e-07 prot_C5DP90 [cytoplasm] + 3.0899e-07 prot_C5DY60 [cytoplasm] → H+ [mitochondrion] + lipoamide [mitochondrion] + NADH [mitochondrion]
   Genes: C5DY60_ZYGRC and C5DXA8_ZYGRC and C5DP90_ZYGRC

72. glycine-cleavage complex (lipoylprotein) (No1)
   H+ [mitochondrion] + L-glycine [mitochondrion] + lipoylprotein [mitochondrion] + 3.0899e-07 prot_C5DPI0 [cytoplasm] + 3.0899e-07 prot_C5DSK7 [cytoplasm] + 3.0899e-07 prot_C5DXA8 [cytoplasm] + 3.0899e-07 prot_C5E4R6 [cytoplasm] → carbon dioxide [mitochondrion] + S(8)-aminomethyldihydrolipoylprotein [mitochondrion]
   Genes: C5DSK7_ZYGRC and C5DPI0_ZYGRC and C5DXA8_ZYGRC and C5E4R6_ZYGRC

73. glycine-cleavage complex (lipoylprotein) (No1)
   S(8)-aminomethyldihydrolipoylprotein [mitochondrion] + THF [mitochondrion] + 3.0899e-07 prot_C5DPI0 [cytoplasm] + 3.0899e-07 prot_C5DSK7 [cytoplasm] + 3.0899e-07 prot_C5DXA8 [cytoplasm] + 3.0899e-07 prot_C5E4R6 [cytoplasm] → 5,10-methylenetetrahydrofolate [mitochondrion] + ammonium [mitochondrion] + dihydrolipoylprotein [mitochondrion]
   Genes: C5DSK7_ZYGRC and C5DPI0_ZYGRC and C5DXA8_ZYGRC and C5E4R6_ZYGRC

74. glycine-cleavage complex (lipoylprotein) (No1)
   dihydrolipoylprotein [mitochondrion] + NAD [mitochondrion] + 3.0899e-07 prot_C5DPI0 [cytoplasm] + 3.0899e-07 prot_C5DSK7 [cytoplasm] + 3.0899e-07 prot_C5DXA8 [cytoplasm] + 3.0899e-07 prot_C5E4R6 [cytoplasm] → H+ [mitochondrion] + lipoylprotein [mitochondrion] + NADH [mitochondrion]
   Genes: C5DSK7_ZYGRC and C5DPI0_ZYGRC and C5DXA8_ZYGRC and C5E4R6_ZYGRC

75. glycine hydroxymethyltransferase (No2)
   1.8519e-05 prot_C5DX90 [cytoplasm] + pmet_r_0503 [mitochondrion] → 5,10-methylenetetrahydrofolate [mitochondrion] + H2O [mitochondrion] + L-glycine [mitochondrion]
   Genes: C5DX90_ZYGRC

76. glycine hydroxymethyltransferase (reversible) (No2)
   1.7581e-05 prot_C5DX90 [cytoplasm] + pmet_r_0503_REV [mitochondrion] → L-serine [mitochondrion] + THF [mitochondrion]
   Genes: C5DX90_ZYGRC

77. malate dehydrogenase (No1)
   (S)-malate [mitochondrion] + NAD [mitochondrion] + 1.5432e-05 prot_C5E3W9 [cytoplasm] → H+ [mitochondrion] + NADH [mitochondrion] + oxaloacetate [mitochondrion]
   Genes: C5E3W9_ZYGRC

78. malate dehydrogenase (reversible) (No1)
   H+ [mitochondrion] + NADH [mitochondrion] + oxaloacetate [mitochondrion] + 6.101e-08 prot_C5E3W9 [cytoplasm] → (S)-malate [mitochondrion] + NAD [mitochondrion]
   Genes: C5E3W9_ZYGRC

Genes: C5DXE7_ZYGRC, C5DPE5_ZYGRC, C5DX89_ZYGRC, C5E4A5_ZYGRC, C5DTG2_ZYGRC, C5DQ43_ZYGRC, C5DSE8_ZYGRC, C5DXF8_ZYGRC, C5DW84_ZYGRC, ZYRO0C17842g, ZYRO0G22462g, C5DXX0_ZYGRC, ZYRO0E10318g, C5DUM4_ZYGRC, C5E1M3_ZYGRC, ZYRO0G18876g, ZYRO0G19866g, C5E113_ZYGRC, C5DSK7_ZYGRC, C5DPI0_ZYGRC, C5DXA8_ZYGRC, C5E4R6_ZYGRC, C5DRK3_ZYGRC, C5DX90_ZYGRC, C5DY60_ZYGRC, C5DP90_ZYGRC, C5E3W9_ZYGRC, C5DSS7_ZYGRC, C5DQ72_ZYGRC, C5DSP9_ZYGRC, C5DP81_ZYGRC

Subsystem: Glyoxylate and dicarboxylate metabolism